# mevalonic aciduria pathway

Organism: Ictidomys tridecemlineatus
Source: Rat Genome Database Pathway Ontology annotations
Evidence codes: ISO sequence orthology

An autosomal recessive disorder resulting from defects in mevalonate kinase, one of the two kinases sequentially phosphorylating mevalonate to isopentenyl pyrophosphate in the isoprenoid and cholesterol biosynthetic pathways.

Genes annotated directly: ISO from SMPDB (21):
Acat2 Cyp51a1 Dhcr24 Ebp Fdft1 Fdps Ggps1 Hmgcr Hmgcs1 Hsd17b7 Idi1 Lss Msmo1 Mvd Mvk Nsdhl Pmvk Sc5d Soat1 Sqle Tm7sf2

Identifier: PW:0001812
Synonyms: mevalonate kinase deficiency pathway
Parent terms: is a inborn error of brain metabolic pathway
